Organism: Oropetium thomaeum
Source: MapMan bin assignment (PLAZA 5.0)

Genes assigned to this bin (1):
- Ot_Chr3_g18575

MapMan bin: Lipid metabolism > glycerolipid biosynthesis > phosphatidylglycerol > phosphatidylglycerophosphate phosphatase (PGPP)
Identifier: 5.2.7.3
Parent bin: Lipid metabolism > glycerolipid biosynthesis > phosphatidylglycerol
